Pyrimidine salvage in Alloyangia pacifica YSBP01

Genome GCF_003111685.1 (Alphaproteobacteria); 8 of 11 orthologous groups present.

- Cdd, Cytidine deaminase (COG0295; EC 3.5.4.5): CEW88_RS14720 (WP_108968383.1, 130 aa)
  (1) cytidine + H2O + H(+) = uridine + NH4(+). (2) 2'-deoxycytidine + H2O + H(+) = 2'-deoxyuridine + NH4(+)
- SsnA, Cytosine deaminase (COG0402; EC 3.5.4.1): CEW88_RS04665 (WP_108964900.1, 446 aa), CEW88_RS04680 (WP_108964903.1, 437 aa), CEW88_RS05560 (WP_108965062.1, 407 aa), CEW88_RS09845 (WP_108966361.1, 428 aa), CEW88_RS16660 (WP_108969021.1, 455 aa), CEW88_RS17885 (WP_108969409.1, 454 aa), CEW88_RS20040 (WP_108970137.1, 445 aa), CEW88_RS20370 (WP_108970196.1, 495 aa), CEW88_RS20475 (WP_108970215.1, 389 aa), CEW88_RS22670 (WP_108970660.1, 393 aa), CEW88_RS22675 (WP_108970661.1, 477 aa)
  cytosine + H2O + H(+) = uracil + NH4(+)
- Upp, Uracil phosphoribosyltransferase (COG0035; EC 2.4.2.9): CEW88_RS14740 (WP_108968391.1, 209 aa)
  UMP + diphosphate = 5-phospho-alpha-D-ribose 1-diphosphate + uracil
- DeoA, Thymidine phosphorylase (COG0213; EC 2.4.2.4): CEW88_RS14725 (WP_108968385.1, 429 aa)
  thymidine + phosphate = 2-deoxy-alpha-D-ribose 1-phosphate + thymine
- NrdB, Ribonucleotide reductase beta subunit (COG0208; EC 1.17.4.1): CEW88_RS17060 (WP_108969153.1, 324 aa)
  a 2'-deoxyribonucleoside 5'-diphosphate + [thioredoxin]-disulfide + H2O = a ribonucleoside 5'-diphosphate + [thioredoxin]-dithiol
- NrdA, Ribonucleotide reductase alpha subunit (COG0209; EC 1.17.4.1): CEW88_RS07565 (WP_108965608.1, 1200 aa), CEW88_RS13160 (WP_108967871.1, 762 aa), CEW88_RS17065 (WP_108969155.1, 707 aa)
  a 2'-deoxyribonucleoside 5'-diphosphate + [thioredoxin]-disulfide + H2O = a ribonucleoside 5'-diphosphate + [thioredoxin]-dithiol
- Tdk, Thymidine kinase (COG1435; EC 2.7.1.21): CEW88_RS02855 (WP_108964592.1, 195 aa)
  thymidine + ATP = dTMP + ADP + H(+)
- URH1, Pyrimidine-specific ribonucleoside hydrolase (COG1957; EC 3.2.2.8): CEW88_RS06955 (WP_108965378.1, 311 aa), CEW88_RS17005 (WP_108969135.1, 300 aa), CEW88_RS17175 (WP_108969189.1, 295 aa)
  a pyrimidine ribonucleoside + H2O = a pyrimidine nucleobase + D-ribose
Not found in this genome: PyrR (COG2065), Udk (COG0572), Udp (COG2820)
